Pathway: Glycosylphosphatidylinositol (GPI)-anchor biosynthesis - Trichechus manatus latirostris (Florida manatee)
KEGG pathway tmu00563
Organism: Trichechus manatus latirostris (Florida manatee) (Eukaryotes > Animals > Mammals > other Eutheria)
Projected from a reference pathway through KEGG orthologs, so not all of it need apply to this organism.
Class: Metabolism > Glycan biosynthesis and metabolism

## GPI-anchor biosynthesis, core oligosaccharide (module M00065, partly present)
1. 1-Phosphatidyl-D-myo-inositol => (GlcNAc)1 (Ino-P)1. UDP-N-acetyl-D-glucosamine + 1-Phosphatidyl-D-myo-inositol <=> UDP + G00143 (R05916, EC 2.4.1.198). Catalysed by phosphatidylinositol N-acetylglucosaminyltransferase subunit A: PIGA (101344575); phosphatidylinositol N-acetylglucosaminyltransferase subunit H: PIGH (101357185); phosphatidylinositol N-acetylglucosaminyltransferase subunit C: PIGC (101343720); phosphatidylinositol N-acetylglucosaminyltransferase subunit Q: PIGQ (101347653); dolichol phosphate-mannose biosynthesis regulatory protein: DPM2 (101341477); phosphatidylinositol N-acetylglucosaminyltransferase subunit Y: PIGY (101361578).
2. (GlcNAc)1 (Ino-P)1 => (GlcN)1 (Ino-P)1. G00143 + H2O <=> G00144 + Acetate (R05917, EC 3.5.1.89). Catalysed by N-acetylglucosaminylphosphatidylinositol deacetylase: PIGL (101359452).
3. (GlcN)1 (Ino-P)1 => (GlcN)1 (Ino(acyl)-P)1. G00144 + Palmitoyl-CoA <=> G00145 + CoA (R05918, EC 2.3.-.-). Catalysed by glucosaminylphosphatidylinositol acyltransferase: PIGW (101351501).
4. (GlcN)1 (Ino(acyl)-P)1 => (GlcN)1 (Ino(acyl)-P)1 (Man)1. Dolichyl phosphate D-mannose + G00145 <=> Dolichyl phosphate + G00146 (R05919, EC 2.4.1.-). Catalysed by GPI mannosyltransferase 1 subunit M: PIGM (101356604); GPI mannosyltransferase 1 subunit X: PIGX (101341727).
5. (GlcN)1 (Ino(acyl)-P)1 (Man)1 <=> (GlcN)1 (Ino(acyl)-P)1 (Man)2. G00146 + Dolichyl phosphate D-mannose <=> G13128 + Dolichyl phosphate (R12350, EC 2.4.1.-). Catalysed by GPI mannosyltransferase 2: PIGV (101344033).
6. (GlcN)1 (Ino(acyl)-P)1 (Man)2 <=> (GlcN)1 (Ino(acyl)-P)1 (Man)2 (EtN)1 (P)1. G13128 + Phosphatidylethanolamine <=> G00148 + 1,2-Diacyl-sn-glycerol (R12351, EC 2.7.-.-). Catalysed by GPI ethanolamine phosphate transferase 1: 101354680.
7. (GlcN)1 (Ino(acyl)-P)1 (Man)2 (EtN)1 (P)1 => (GlcN)1 (Ino(acyl)-P)1 (Man)3 (EtN)1 (P)1. Dolichyl phosphate D-mannose + G00148 <=> Dolichyl phosphate + G00149 (R05922, EC 2.4.1.-). Catalysed by GPI mannosyltransferase 3: PIGB (101344120).
8. (GlcN)1 (Ino(acyl)-P)1 (Man)3 (EtN)1 (P)1 => (GlcN)1 (Ino(acyl)-P)1 (Man)3 (EtN)2 (P)2. Phosphatidylethanolamine + G00149 <=> 1,2-Diacyl-sn-glycerol + G13044 (R08107, EC 2.7.-.-). Catalysed by GPI ethanolamine phosphate transferase 2/3 subunit F: PIGF (101348987); GPI ethanolamine phosphate transferase 3 subunit O: PIGO (101356027).
9. (GlcN)1 (Ino(acyl)-P)1 (Man)3 (EtN)2 (P)2 => (GlcN)1 (Ino(acyl)-P)1 (Man)3 (EtN)3 (P)3. Phosphatidylethanolamine + G13044 <=> 1,2-Diacyl-sn-glycerol + G13152 (R12702, EC 2.7.-.-). Catalysed by GPI ethanolamine phosphate transferase 2/3 subunit F: PIGF; ethanolamine phosphate transferase 2 subunit G: PIGG (101355372).

## GPI-anchor remodeling (module M00983, partly present)
1. C22970 => C22971. C22970 + H2O <=> C22971 + Hexadecanoic acid (R13398, EC 3.-.-.-). Catalysed by GPI inositol-deacylase: PGAP1 (101357469).
2. C22971 => C22963. Reaction R13399. No gene is listed for this step.
3. C22963 => C22964. C22963 + H2O <=> C22964 + Unsaturated fatty acid (R13394, EC 3.1.1.-). Catalysed by post-GPI attachment to proteins factor 3: PGAP3 (101355267).
4. C22964 => C22965. C22964 + Stearoyl-CoA <=> C22965 + CoA (R13396, EC 2.3.1.-). Catalysed by post-GPI attachment to proteins factor 2: PGAP2 (101347857).

## Further reactions
* (GlcN)1 (Ino-P)1 => 6-(alpha-D-glucosaminyl)-1D-myo-inositol. G00144 + H2O <=> 6-(alpha-D-glucosaminyl)-1D-myo-inositol + Phosphatidate (R06623, EC 3.1.4.50). Catalysed by glycosylphosphatidylinositol phospholipase D: GPLD1 (101344243).
* Dolichyl phosphate D-mannose + (GlcN)1 (Ino(acyl)-P)1 (Man)3 (EtN)1 (P)1 => (GlcN)1 (Ino(acyl)-P)1 (Man)4 (EtN)1 (P)1. Dolichyl phosphate D-mannose + G00149 <=> Dolichyl phosphate + G00140 (R07129, EC 2.4.1.-). Catalysed by GPI mannosyltransferase 4: PIGZ (101341468).
* (GlcN)1 (Ino(acyl)-P)1 (Man)4 (EtN)1 (P)1 + Phosphatidylethanolamine => (GlcN)1 (Ino(acyl)-P)1 (Man)4 (EtN)2 (P)2. Phosphatidylethanolamine + G00140 <=> 1,2-Diacyl-sn-glycerol + G00141 (R05923, EC 2.7.-.-). Catalysed by GPI ethanolamine phosphate transferase 2/3 subunit F: PIGF; GPI ethanolamine phosphate transferase 3 subunit O: PIGO.
* (GlcN)1 (Ino(acyl)-P)1 (Man)4 (EtN)2 (P)2 + Phosphatidylethanolamine => (GlcN)1 (Ino(acyl)-P)1 (Man)4 (EtN)3 (P)3. Phosphatidylethanolamine + G00141 <=> 1,2-Diacyl-sn-glycerol + G00151 (R05924, EC 2.7.-.-). Catalysed by GPI ethanolamine phosphate transferase 2/3 subunit F: PIGF; ethanolamine phosphate transferase 2 subunit G: PIGG.
* C22972 => Hexadecanoic acid + C22966. C22972 + H2O <=> C22966 + Hexadecanoic acid (R12687, EC 3.-.-.-). Catalysed by GPI inositol-deacylase: PGAP1.
* C22966 => C22967. C22966 + H2O <=> C22967 + Unsaturated fatty acid (R13395, EC 3.1.1.-). Catalysed by post-GPI attachment to proteins factor 3: PGAP3.
* (GlcN)1 (Man)3 (EtN)2 (P)2 (protein)1 (Ino-P)1 => (GalNAc)1 (GlcN)1 (Man)3 (EtN)2 (P)2 (protein)1 (Ino-P)1. UDP-N-acetyl-D-galactosamine + G13046 <=> UDP + G13350 (R13390). Catalysed by post-GPI attachment to proteins factor 4: PGAP4 (101355842).
* (GalNAc)1 (GlcN)1 (Man)3 (EtN)2 (P)2 (protein)1 (Ino-P)1 => (Gal)1 (GalNAc)1 (GlcN)1 (Man)3 (EtN)2 (P)2 (protein)1 (Ino-P)1. UDP-D-galactose + G13350 <=> UDP + G13351 (R13391, EC 2.4.1.62). Catalysed by ganglioside galactosyltransferase: B3GALT4 (101340682).

## Other genes on the map
* GPAA1 (101358793): GPI-anchor transamidase subunit GAA1 [K05289]
* PIGK (101359504): GPI-anchor transamidase subunit K [K05290]
* PIGS (101354786): GPI-anchor transamidase subunit S [K05291]
* PIGT (101349930): GPI-anchor transamidase subunit T [K05292]
* PIGU (101355827): GPI-anchor transamidase subunit U [K05293]
